Pathway: Other types of O-glycan biosynthesis - Apis cerana (Asiatic honeybee)
KEGG pathway acer00514
Organism: Apis cerana (Asiatic honeybee) (Eukaryotes > Animals > Insects > Hymenoptera)
Derived from the reference map by orthology, which does not show that the pathway is active here.
Class: Metabolism > Glycan biosynthesis and metabolism

O-linked glycosylation is the attachment of monosaccharides to the hydroxyl groups of amino acids, mostly serine and threonine, and is found in eukaryotes, archaea and bacteria. O-glycans exhibit diverse types of modifications where the innermost monosaccharide is N-acetylgalactosamine (map00512), mannose in mammals (map00515), and others (this map) including N-acetylglucosamine, fucose, glucose, galactose, mannose in yeast and arabinose in plants.

Reactions:
- UDP-alpha-D-galactose + Procollagen 5-hydroxy-L-lysine <=> UDP + 5-(D-Galactosyloxy)-L-lysine-procollagen (R03380, EC 2.4.1.50). Catalysed by collagen beta-1,O-galactosyltransferase: 107997416.
- UDP-N-acetyl-D-galactosamine + [Protein]-L-serine <=> UDP + Tn antigen (R05907, EC 2.4.1.41). Catalysed by polypeptide N-acetylgalactosaminyltransferase: Pgant7 (107994693), Pgant2 (108003572), Pgant9 (108004003), 107997611, 107998216, Pgant35A (107999641), Pgant5 (107992543).
- UDP-D-galactose + Tn antigen <=> UDP + Thomsen-Friedenreich antigen (R05908, EC 2.4.1.122). Catalysed by glycoprotein-N-acetylgalactosamine 3-beta-galactosyltransferase: 108001682, C1GalTA (107994108).
- Dolichyl phosphate D-mannose + [Protein]-L-serine <=> Dolichyl phosphate + G13027 (R07620, EC 2.4.1.109). Catalysed by dolichyl-phosphate-mannose-protein mannosyltransferase: 108002077, twisted (107994386).
- UDP-D-xylose + G13051 <=> UDP + G03532 (R09290, EC 2.4.2.42). Catalysed by UDP-D-xylose:beta-D-glucoside alpha-1,3-D-xylosyltransferase: shams (108001740).
- GDP-L-fucose + [Protein]-L-serine <=> GDP + G13052 (R09295, EC 2.4.1.221). Catalysed by peptide-O-fucosyltransferase: O-fut1 (107998078), O-fut2 (108000682).
- UDP-N-acetyl-D-glucosamine + G13052 <=> UDP + G13053 (R09296, EC 2.4.1.222). Catalysed by fringe: fng (107995872).
- UDP-N-acetyl-D-glucosamine + [Protein]-L-serine <=> UDP + G12573 (R09304, EC 2.4.1.255). Catalysed by protein O-GlcNAc transferase: sxc (107997223); EGF domain-specific O-GlcNAc transferase: Eogt (107996219).
- UDP-D-glucose + [Protein]-L-serine <=> UDP + G13051 (R09315, EC 2.4.1.376). Catalysed by EGF-domain serine glucosyl/xylosyltransferase: 107993295.
- UDP-D-glucose + G13052 <=> UDP + G10981 (R09316, EC 2.4.1.-). Catalysed by UDP-glucose:O-linked fucose beta-1,3-glucosyltransferase: 107994106.
- UDP-D-glucuronate + Thomsen-Friedenreich antigen <=> UDP + Glucuronylated core 1 glycans (linear) (R12482, EC 2.4.1.135). Catalysed by beta-1,3-glucuronyltransferase P: GlcAT-P (107995820).
- UDP-D-xylose + G03532 <=> UDP + G10913 (R12637, EC 2.4.2.62). Catalysed by xylosyl alpha-1,3-xylosyltransferase: Xxylt (108002892).
